Energy Metabolism in Pedobacter glucosidilyticus DSM 23534
Subsystem of EMBL GEMs Pedobacter glucosidilyticus DSM 23534, a genome-scale metabolic model of Pedobacter glucosidilyticus DSM 23534. It holds 6 reactions and 1 gene.
The model file names no subsystems; reactions are grouped by the subsystem or pathway that their identifiers have in BiGG, VMH, KEGG or MetaCyc, so a group may be only a fragment of its pathway.

- 2 Fe3+ [extracellular space] + Ubiquinol [cytosol] => 2 Fe2+ [extracellular space] + 2 H+ [extracellular space] + Ubiquinone [cytosol]. Quinon:iron(III) oxidoreductase, no gene assigned.
- 2 Flavodoxin reduced + H+ + Nicotinamide adenine dinucleotide - reduced + 2 Nicotinamide adenine dinucleotide phosphate <=> 2 Flavodoxin semi oxidized + Nicotinamide adenine dinucleotide + 2 Nicotinamide adenine dinucleotide phosphate - reduced in the cytosol. Flavodoxin : nadp reductase, no gene assigned.
- 2 H2 + Nicotinamide adenine dinucleotide phosphate + Ferredoxin (oxidized form 4:2) <=> 3 H+ + Nicotinamide adenine dinucleotide phosphate - reduced + Ferredoxin (reduced form 4:2) in the cytosol. Ferredoxin NADPH linked hydrogenase, no gene assigned.
- 4 H+ [cytosol] + 0.5 O2 [cytosol] + 2 Ferrocytochrome C [cytosol] => H2O [cytosol] + 2 H+ [periplasm] + 2 Ferricytochrome c [cytosol]. Cytochrome-c oxidase (2 protons translocated) periplasm (EC 1.9.3.1), no gene assigned.
- Ferrocytochrome c C42H53FeN8O6S2 + Ferricytochrome c <=> Ferricytochrome b + Ferrocytochrome C in the cytosol. Cytochrome b Cytochrome c electron transfer, encoded by WP_026903301.1.
- Menaquinol 8 [cytosol] + 2 Ferricytochrome b [cytosol] => Menaquinone 8 [cytosol] + 2 H+ [periplasm] + 2 Ferrocytochrome c C42H53FeN8O6S2 [cytosol]. Cytochrome b Menaquinone oxidoreductase, no gene assigned.